Carbapenem biosynthesis - Treponema succinifaciens
KEGG pathway tsu00332
Organism: Treponema succinifaciens (Prokaryotes > Bacteria > Spirochaetota > Treponema)
Derived from the reference map by orthology, which does not show that the pathway is active here.
Class: Metabolism > Biosynthesis of other secondary metabolites

[Reactions]
* L-Glutamate => L-Glutamyl 5-phosphate. ATP + L-Glutamate <=> ADP + L-Glutamyl 5-phosphate (R00239, EC 2.7.2.11). Catalysed by glutamate 5-kinase: Tresu_0028.
* L-Glutamyl 5-phosphate => L-Glutamate 5-semialdehyde. L-Glutamate 5-semialdehyde + Orthophosphate + NADP+ <=> L-Glutamyl 5-phosphate + NADPH + H+ (R03313, EC 1.2.1.41). Catalysed by glutamate-5-semialdehyde dehydrogenase: Tresu_0260.
